Dickeya zeae WH1
================

Carbohydrate-active enzymes of this genome, by CAZy family (locus or protein name [GenBank protein]).
Taxonomy ID: 204042
Lineage: cellular organisms; Bacteria; Pseudomonadati; Pseudomonadota; Gammaproteobacteria; Enterobacterales; Pectobacteriaceae; Dickeya
Glycoside Hydrolases (GH) in 42 proteins; GlycosylTransferases (GT) in 43 proteins; Polysaccharide Lyases (PL) in 15 proteins; Carbohydrate Esterases (CE) in 5 proteins; Carbohydrate-Binding Modules (CBM) in 9 proteins

GH1
  NMX13_01935 [UUE10394.1]
  NMX13_11945 (AscB) [UUE08412.1]
  NMX13_16640 [UUE09259.1]
  NMX13_11930 [UUE08410.1]
GH2
  NMX13_07120 [UUE11337.1]
GH3
  NMX13_08180 (BglX) [UUE11537.1]
  NMX13_12250 (NagZ) [UUE08468.1]
  NMX13_07940 [UUE11491.1]
GH5+CBM5
  NMX13_12790 [UUE08567.1]
GH8
  NMX13_20025 [UUE09886.1]
GH19
  NMX13_18590 [UUE09623.1]
GH23
  NMX13_17630 (SltY) [UUE09452.1]
  NMX13_14975 (MltF) [UUE08968.1]
  NMX13_04475 (MltC) [UUE10849.1]
GH23+CBM50+CBM50
  NMX13_15340 (MltD) [UUE09033.1]
GH24
  NMX13_12980 [UUE08603.1]
GH28
  NMX13_19240 [UUE09744.1]
  NMX13_16200 [UUE09176.1]
GH30
  NMX13_10320 [UUE08113.1]
GH31
  NMX13_12220 [UUE08462.1]
GH32
  NMX13_01805 [UUE10371.1]
GH33
  NMX13_20150 [UUE09911.1]
  NMX13_17055 [UUE09339.1]
GH36
  NMX13_07585 [UUE11427.1]
GH42
  NMX13_14145 [UUE08815.1]
GH53
  NMX13_14150 [UUE08816.1]
GH73
  NMX13_12635 (FlgJ) [UUE08538.1]
GH77
  NMX13_18805 (MalQ) [UUE09666.1]
GH102
  NMX13_04595 (MltA) [UUE10870.1]
GH103
  NMX13_10905 [UUE08222.1]
  NMX13_03590 (MltB) [UUE10690.1]
GH104
  NMX13_12805 [UUE12056.1]
GH105
  NMX13_11115 [UUE08263.1]
  NMX13_16965 [UUE09321.1]
  NMX13_16220 [UUE09180.1]
GH186
  NMX13_12420 [UUE08500.1]
GHnc
  NMX13_12510 [UUE08516.1]
  NMX13_03835 [UUE10732.1]
  NMX13_12300 (MltG) [UUE08478.1]
GT1
  NMX13_13125 [UUE08626.1]
  NMX13_07005 [UUE11319.1]
GT2
  NMX13_07900 [UUE11999.1]
  NMX13_02590 [UUE10512.1]
  NMX13_20655 [UUE10004.1]
  NMX13_02380 [UUE10474.1]
  NMX13_20775 (ArnC) [UUE10028.1]
  NMX13_06370 [UUE11198.1]
  NMX13_20045 (BcsA) [UUE09890.1]
  NMX13_03365 [UUE10647.1]
  NMX13_06340 [UUE11192.1]
  NMX13_12415 (MdoH) [UUE08499.1]
  NMX13_00800 [UUE10195.1]
GT4
  NMX13_06335 (fragment) [UUE11987.1]
  NMX13_00810 [UUE10196.1]
  NMX13_06330 [UUE11191.1]
  NMX13_02600 [UUE10514.1]
  NMX13_00825 [UUE10199.1]
  NMX13_06325 [UUE11190.1]
  NMX13_02595 [UUE10513.1]
GT5
  NMX13_18860 (GlgA) [UUE09676.1]
GT9
  NMX13_00835 (RfaC) [UUE10201.1]
  NMX13_00840 (RfaF) [UUE10202.1]
  NMX13_00830 (RfaQ) [UUE10200.1]
  NMX13_00815 [UUE10197.1]
GT19
  NMX13_04770 (LpxB) [UUE10904.1]
GT26
  NMX13_19170 (RffM) [UUE09730.1]
GT28
  NMX13_17225 (MurG) [UUE09372.1]
GT30
  NMX13_00805 (WaaA) [UUE11936.1]
GT35
  NMX13_18810 (MalP) [UUE09667.1]
  NMX13_18855 (GlgP) [UUE09675.1]
GT41
  NMX13_12530 [UUE12051.1]
GT51
  NMX13_15205 (MrcB) [UUE09008.1]
  NMX13_18710 (MrcA) [UUE09647.1]
  NMX13_01650 (MtgA) [UUE10345.1]
GT56
  NMX13_19180 [UUE09732.1]
GT81
  NMX13_09980 [UUE11872.1]
GT83
  NMX13_20790 (ArnT) [UUE10031.1]
GT119
  NMX13_05755 (MrdB) [UUE11092.1]
  NMX13_17230 (FtsW) [UUE09373.1]
GT120
  NMX13_19175 (WzyE) [UUE09731.1]
GT121
  NMX13_00820 [UUE10198.1]
GTnc
  NMX13_06380 [UUE11200.1]
PL1
  NMX13_14925 [UUE08959.1]
  NMX13_02825 [UUE10556.1]
  NMX13_18630 [UUE09631.1]
  NMX13_14935 [UUE08961.1]
  NMX13_18625 [UUE09630.1]
  NMX13_18620 [UUE09629.1]
  NMX13_14930 [UUE08960.1]
PL2
  NMX13_10580 [UUE08162.1]
PL3
  NMX13_14180 [UUE08821.1]
PL4
  NMX13_09865 [UUE11850.1]
PL9
  NMX13_09160 [UUE11718.1]
  NMX13_20595 [UUE09992.1]
  NMX13_12795 [UUE08568.1]
PL22
  NMX13_10695 [UUE08183.1]
PL38
  NMX13_01655 [UUE10346.1]
CE4
  NMX13_15940 (PuuE) [UUE09135.1]
CE8
  NMX13_14945 [UUE08963.1]
CE9
  NMX13_05895 (NagA) [UUE11113.1]
CE11
  NMX13_17195 (LpxC) [UUE09366.1]
CE12
  NMX13_14940 [UUE08962.1]
CBM48+GH13
  NMX13_01905 [UUE10389.1]
  NMX13_18870 (GlgX) [UUE09678.1]
CBM50
  NMX13_16120 (NlpD) [UUE09163.1]
  NMX13_09405 (MepM) [UUE11765.1]
CBM50+CBM50
  NMX13_17805 (AmiB) [UUE09485.1]
CBM108
  NMX13_08210 [UUE11543.1]
CBMnc+GH13
  NMX13_18875 (GlgB) [UUE09679.1]